Organism: Cucumis sativus
Source: MapMan bin assignment (MapMan store resource 536)

Genes assigned to this bin (2):
- csav3_6g036620
- csav3_3g034790

MapMan bin: Protein modification > lipidation > Cys-linked S-acylation > group-B protein S-acyltransferase activities > protein S-acyltransferase (PAT15/16)
Identifier: 18.3.3.2.3
Parent bin: Protein modification > lipidation > Cys-linked S-acylation > group-B protein S-acyltransferase activities
